EMBL GEMs Streptomyces radiopugnans CGMCC 4 3519: Central Metabolism
Organism: Streptomyces radiopugnans CGMCC 4 3519
5 reactions and 7 genes.
The model file names no subsystems; reactions are grouped by the subsystem or pathway that their identifiers have in BiGG, VMH, KEGG or MetaCyc, so a group may be only a fragment of its pathway.

1. Glycerol-3-phosphate dehydrogenase (FAD) (G3PD), EC 1.1.99.5
   FAD + Glycerol 3-phosphate => Dihydroxyacetone phosphate + FADH2  (cytosol)
   Genes: WP_093662937.1

2. Gamma-hydroxybutyrate dehydrogenase (NADPH) (GHBDHy), EC 1.1.1.-, 1.1.1.
   H+ + NADPH + Succinic semialdehyde <=> Gamma-hydroxybutyrate + NADP+  (cytosol)
   Genes: WP_093659882.1

3. Isobutyryl-CoA mutase (IBTMr), EC 5.4.99.13
   Butanoyl-CoA <=> Isobutyryl-CoA  (cytosol)
   Genes: WP_093661496.1 and WP_093661603.1

4. Inositol 2-dehydrogenase (INS2D), EC 1.1.1.18
   Myo-Inositol + NAD+ => H+ + NADH + 2-Inosose  (cytosol)
   Genes: WP_093659678.1 or WP_093663329.1

5. Pyruvate,phosphate dikinase. (PPDK), EC 2.7.9.1
   ATP + Phosphate + Pyruvate => AMP + H+ + Phosphoenolpyruvate + Diphosphate  (cytosol)
   Genes: WP_093654591.1